PHAs Metabolism in Saccharothrix espanaensis DSM 44229 type strain DSM 44229
Subsystem of EMBL GEMs Saccharothrix espanaensis DSM 44229 type strain DSM 44229, a genome-scale metabolic model of Saccharothrix espanaensis DSM 44229 type strain DSM 44229. It holds 14 reactions and 2 genes.
The model file names no subsystems; reactions are grouped by the subsystem or pathway that their identifiers have in BiGG, VMH, KEGG or MetaCyc, so a group may be only a fragment of its pathway.

1. DPHAPC100
   CoA + C10:0-Medium-chain length Polyhydroxyalkanoate. -> (R)-Hydroxydecanoyl-CoA + Medium-chain length Polyhydroxyalkanoate growing.  (cytosol)
   Genes: WP_015103952.1

2. PHAPC100
   (R)-Hydroxydecanoyl-CoA + Medium-chain length Polyhydroxyalkanoate growing. -> CoA + C10:0-Medium-chain length Polyhydroxyalkanoate.  (cytosol)
   Genes: WP_084672674.1

3. PHAPC120
   (R)-3-Hydroxydodecanoyl-CoA + Medium-chain length Polyhydroxyalkanoate growing. -> CoA + C12:0-Medium-chain length Polyhydroxyalkanoate.  (cytosol)
   Genes: WP_084672674.1

4. DPHAPC120
   CoA + C12:0-Medium-chain length Polyhydroxyalkanoate. -> (R)-3-Hydroxydodecanoyl-CoA + Medium-chain length Polyhydroxyalkanoate growing.  (cytosol)
   Genes: WP_015103952.1

5. PHAPC121
   (R)-Hydroxydodecanoyl-5-en-CoA + Medium-chain length Polyhydroxyalkanoate growing. -> CoA + C12:1-Medium-chain length Polyhydroxyalkanoate.  (cytosol)
   Genes: WP_084672674.1

6. DPHAPC121
   CoA + C12:1-Medium-chain length Polyhydroxyalkanoate. -> (R)-Hydroxydodecanoyl-5-en-CoA + Medium-chain length Polyhydroxyalkanoate growing.  (cytosol)
   Genes: WP_015103952.1

7. PHAPC140
   (R)-3-hydroxytetradecanoyl-coa + Medium-chain length Polyhydroxyalkanoate growing. -> CoA + C14:0-Medium-chain length Polyhydroxyalkanoate.  (cytosol)
   Genes: WP_084672674.1

8. DPHAPC140
   CoA + C14:0-Medium-chain length Polyhydroxyalkanoate. -> (R)-3-hydroxytetradecanoyl-coa + Medium-chain length Polyhydroxyalkanoate growing.  (cytosol)
   Genes: WP_015103952.1

9. PHAPC141
   (R)-3-hydroxy-cis-myristol-7-eoyl-CoA + Medium-chain length Polyhydroxyalkanoate growing. -> CoA + C14:1-Medium-chain length Polyhydroxyalkanoate.  (cytosol)
   Genes: WP_084672674.1

10. DPHAPC141
   CoA + C14:1-Medium-chain length Polyhydroxyalkanoate. -> (R)-3-hydroxy-cis-myristol-7-eoyl-CoA + Medium-chain length Polyhydroxyalkanoate growing.  (cytosol)
   Genes: WP_015103952.1

11. PHAPC60
   (R)-Hydroxyhexanoyl-CoA + Medium-chain length Polyhydroxyalkanoate growing. -> CoA + C6:0-Medium-chain length Polyhydroxyalkanoate  (cytosol)
   Genes: WP_084672674.1

12. DPHAPC60
   CoA + C6:0-Medium-chain length Polyhydroxyalkanoate -> (R)-Hydroxyhexanoyl-CoA + Medium-chain length Polyhydroxyalkanoate growing.  (cytosol)
   Genes: WP_015103952.1

13. PHAPC80
   (R)-Hydroxyoctanoyl-CoA + Medium-chain length Polyhydroxyalkanoate growing. -> CoA + C8:0-Medium-chain length Polyhydroxyalkanoate.  (cytosol)
   Genes: WP_084672674.1

14. DPHAPC80
   CoA + C8:0-Medium-chain length Polyhydroxyalkanoate. -> (R)-Hydroxyoctanoyl-CoA + Medium-chain length Polyhydroxyalkanoate growing.  (cytosol)
   Genes: WP_015103952.1

Genes: WP_015103952.1, WP_084672674.1